Bacterial secretion system - Rickettsia africae
KEGG pathway raf03070
Organism: Rickettsia africae (Prokaryotes > Bacteria > Alphaproteobacteria > Rickettsia)
Projected from a reference pathway through KEGG orthologs, so not all of it need apply to this organism.
Class: Environmental Information Processing > Membrane transport

[Genes]
tolC (RAF_ORF0284): Type I secretion outer membrane protein TolC [K12340]
secD (RAF_ORF0810): Protein-export membrane protein secD [K03072]
secF (RAF_ORF0143): Protein-export membrane protein secF [K03074]
secE (RAF_ORF0164): Preprotein translocase SecE subunit [K03073]
secG (RAF_ORF0104): Protein-export membrane protein secG [K03075]
secY (RAF_ORF0892): Preprotein translocase secY subunit [K03076]
yajC (RAF_ORF0809): Preprotein translocase YajC subunit [K03210]
yidC (RAF_ORF0068): Preprotein translocase subunit YidC [K03217]
secA (RAF_ORF0796): Preprotein translocase secA subunit [K03070; EC 7.4.2.8]
ftsY (RAF_ORF1096): Signal recognition particle-docking protein FtsY [K03110]
secB (RAF_ORF0096): Protein-export protein secB [K03071]
ffh (RAF_ORF0206): Signal recognition particle protein [K03106; EC 3.6.5.4]
tatA (RAF_ORF1055): Twin-arginine translocation protein TatA [K03116]
tatC (RAF_ORF1107): Sec-independent protein translocase protein TatC [K03118]
virB3 (RAF_ORF0128): VirB3 [K03198]
virB9-1 (RAF_ORF0358): VirB9 [K03204]
virB9-2 (RAF_ORF0362): VirB9 [K03204]
virB6-1 (RAF_ORF0130): VirB6 [K03201]
virB6-3 (RAF_ORF0133): VirB6 [K03201]
virB6-5 (RAF_ORF0135): VirB6 [K03201]
virB6-4 (RAF_ORF0134): VirB6 [K03201]
virB8-1 (RAF_ORF0359): VirB8 [K03203]
virB8-2 (RAF_ORF0361): VirB8 [K03203]
virB10 (RAF_ORF0363): VirB10 [K03195]
virB4-1 (RAF_ORF0129): VirB4 [K03199; EC 7.4.2.8]
virB4-2 (RAF_ORF1109): VirB4 [K03199; EC 7.4.2.8]
virB11 (RAF_ORF0364): VirB11 [K03196; EC 7.4.2.8]
virD4 (RAF_ORF0365): VirD4 [K03205; EC 7.4.2.8]
